Organism: Domibacillus antri. Proteins placed by automatic annotation (unreviewed entries).

Sub-pathway: D-glyceraldehyde 3-phosphate and beta-D-fructose 6-phosphate from D-ribose 5-phosphate and D-xylulose 5-phosphate (non-oxidative stage)
Step 2 of 3: transaldolase (EC 2.2.1.2). Genes: tal (BTO30_01890, A0A1Q8QA85)
  D-sedoheptulose 7-phosphate + D-glyceraldehyde 3-phosphate = D-erythrose 4-phosphate + beta-D-fructose 6-phosphate [RHEA:17053]

Sub-pathway: D-ribulose 5-phosphate from D-glucose 6-phosphate (oxidative stage)
Step 1 of 3: glucose-6-phosphate dehydrogenase (NADP(+)) (EC 1.1.1.49); glucose-6-phosphate dehydrogenase [NAD(P)(+)] (EC 1.1.1.363). Genes: zwf (BTO30_12965, A0A1Q8Q3A0), zwf (BTO30_04840, A0A1Q8Q7I2)
  D-glucose 6-phosphate + NADP(+) = 6-phospho-D-glucono-1,5-lactone + NADPH + H(+) [RHEA:15841]
Step 3 of 3: phosphogluconate dehydrogenase (NADP(+)-dependent, decarboxylating) (EC 1.1.1.44). Genes: BTO30_01610 (A0A1Q8Q9V9)
  6-phospho-D-gluconate + NADP(+) = D-ribulose 5-phosphate + CO2 + NADPH [RHEA:10116]

Pathway: pentose phosphate pathway (carbohydrate degradation) in Domibacillus antri.
